# Glycerolipid metabolism - Staphylococcus epidermidis RP62A (MRSE)
KEGG pathway ser00561
Organism: Staphylococcus epidermidis RP62A (MRSE) (Prokaryotes > Bacteria > Bacilli > Staphylococcus)
Derived from the reference map by orthology, which does not show that the pathway is active here.
Class: Metabolism > Lipid metabolism

Acylglycerol degradation (module M00098, partly present):
(1) Triacylglycerol => 1,2-Diacyl-sn-glycerol. Triacylglycerol + H2O <=> 1,2-Diacyl-sn-glycerol + Fatty acid (R02250, EC 3.1.1.3). Catalysed by triacylglycerol lipase: SERP0018, geh-1 (SERP2297), SERP2336, geh-2 (SERP2388).
(2) 1,2-Diacyl-sn-glycerol => 1-Acylglycerol. 1,2-Diacyl-sn-glycerol + H2O <=> 1-Acylglycerol + Fatty acid (R02687, EC 3.1.1.3). Catalysed by triacylglycerol lipase: SERP0018, geh-1, SERP2336, geh-2.
(3) 1-Acylglycerol => Glycerol. Reaction R01351. No gene is listed for this step.

Further reactions:
* 1-Acyl-sn-glycerol 3-phosphate => Phosphatidate. Phosphatidate + CoA <=> 1-Acyl-sn-glycerol 3-phosphate + Acyl-CoA (R02241, EC 2.3.1.51). Catalysed by 1-acyl-sn-glycerol-3-phosphate acyltransferase: SERP1291.
* Glycerol => sn-Glycerol 3-phosphate. ATP + Glycerol <=> ADP + sn-Glycerol 3-phosphate (R00847, EC 2.7.1.30). Catalysed by glycerol kinase: glpK (SERP0867).
* Acyl phosphate + sn-Glycerol 3-phosphate => 1-Acyl-sn-glycerol 3-phosphate. Acyl phosphate + sn-Glycerol 3-phosphate <=> 1-Acyl-sn-glycerol 3-phosphate + Orthophosphate (R12241, EC 2.3.1.275). Catalysed by acyl phosphate:glycerol-3-phosphate acyltransferase: SERP0924.
* 1,2-Diacyl-sn-glycerol => Phosphatidate. ATP + 1,2-Diacyl-sn-glycerol <=> ADP + Phosphatidate (R02240, EC 2.7.1.107). Catalysed by diacylglycerol kinase (ATP): SERP1436.
* 1,2-Diacyl-sn-glycerol => 3-D-Glucosyl-1,2-diacylglycerol. UDP-glucose + 1,2-Diacyl-sn-glycerol <=> UDP + 3-D-Glucosyl-1,2-diacylglycerol (R02689, EC 2.4.1.315). Catalysed by processive 1,2-diacylglycerol beta-glucosyltransferase: ypfP (SERP0606).
* 3-D-Glucosyl-1,2-diacylglycerol => Diglucosyldiacylglycerol. 3-D-Glucosyl-1,2-diacylglycerol + UDP-glucose <=> Diglucosyldiacylglycerol + UDP (R04377, EC 2.4.1.315). Catalysed by processive 1,2-diacylglycerol beta-glucosyltransferase: ypfP.
* Diglucosyldiacylglycerol => Glycerophosphoglycoglycerolipid. Phosphatidylglycerol + Diglucosyldiacylglycerol <=> 1,2-Diacyl-sn-glycerol + Glycerophosphoglycoglycerolipid (R05081, EC 2.7.8.20). Catalysed by lipoteichoic acid synthase: SERP0379.
* alpha-Kojibiosyldiacylglycerol => Glycerophosphoglycoglycerolipid. Phosphatidylglycerol + alpha-Kojibiosyldiacylglycerol <=> 1,2-Diacyl-sn-glycerol + Glycerophosphoglycoglycerolipid (R10849, EC 2.7.8.20). Catalysed by lipoteichoic acid synthase: SERP0379.
* Glycerol <=> Glycerone. Glycerol + NAD+ <=> Glycerone + NADH + H+ (R01034, EC 1.1.1.6). Catalysed by glycerol dehydrogenase: gldA (SERP2346).
* Glycerone => Glycerone phosphate. Phosphoenolpyruvate + Glycerone <=> Pyruvate + Glycerone phosphate (R01012, EC 2.7.1.121). Catalysed by phosphoenolpyruvate---glycerone phosphotransferase subunit DhaK: SERP2345; phosphoenolpyruvate---glycerone phosphotransferase subunit DhaL: SERP2344; phosphoenolpyruvate---glycerone phosphotransferase subunit DhaM: SERP2343.
* D-Glyceraldehyde <=> D-Glycerate. D-Glyceraldehyde + NAD+ + H2O <=> D-Glycerate + NADH + H+ (R01752, EC 1.2.1.3). Catalysed by aldehyde dehydrogenase (NAD+): SERP1729, aldA-2 (SERP2084).
* D-Glycerate => 2-Phospho-D-glycerate. D-Glycerate + ATP <=> 2-Phospho-D-glycerate + ADP (R08572, EC 2.7.1.165). Catalysed by glycerate 2-kinase: SERP0409, garK (SERP2012).
* Acyl-[acyl-carrier protein] => Acyl phosphate. Acyl-[acyl-carrier protein] + Orthophosphate <=> Acyl phosphate + Acyl-carrier protein (R12240, EC 2.3.1.274). Catalysed by phosphate acyltransferase: plsX (SERP0795).
